Pathway: One carbon pool by folate - Burkholderia oklahomensis EO147
KEGG pathway bok00670
Organism: Burkholderia oklahomensis EO147 (Prokaryotes > Bacteria > Betaproteobacteria > Burkholderia)
Projected from a reference pathway through KEGG orthologs, so not all of it need apply to this organism.
Class: Metabolism > Metabolism of cofactors and vitamins

C1-unit interconversion, prokaryotes (module M00140, partly present):
Step 1: Tetrahydrofolate <=> 5,10-Methylenetetrahydrofolate. 5,10-Methylenetetrahydrofolate + Glycine + H2O <=> Tetrahydrofolate + L-Serine (R00945, EC 2.1.2.1). Catalysed by glycine hydroxymethyltransferase: DM82_2426, glyA2 (DM82_4651).
Step 2: 5,10-Methylenetetrahydrofolate <=> 5,10-Methenyltetrahydrofolate. 5,10-Methylenetetrahydrofolate + NADP+ <=> 5,10-Methenyltetrahydrofolate + NADPH (R01220, EC 1.5.1.5). Catalysed by methylenetetrahydrofolate dehydrogenase (NADP+) / methenyltetrahydrofolate cyclohydrolase: DM82_1907.
Step 3: 5,10-Methenyltetrahydrofolate <=> 10-Formyltetrahydrofolate. 5,10-Methenyltetrahydrofolate + H2O <=> 10-Formyltetrahydrofolate + H+ (R01655, EC 3.5.4.9). Catalysed by methylenetetrahydrofolate dehydrogenase (NADP+) / methenyltetrahydrofolate cyclohydrolase: DM82_1907.
Step 4: 10-Formyltetrahydrofolate <=> Tetrahydrofolate. Reaction R00943. No gene is listed for this step.

Further reactions:
- 5-Methyltetrahydrofolate <=> Tetrahydrofolate. 5-Methyltetrahydrofolate + L-Homocysteine <=> Tetrahydrofolate + L-Methionine (R00946, EC 2.1.1.13). Catalysed by 5-methyltetrahydrofolate--homocysteine methyltransferase: metH (DM82_3598), DM82_3599.
- Tetrahydrofolate <=> 5,10-Methylenetetrahydrofolate. [Protein]-S8-aminomethyldihydrolipoyllysine + Tetrahydrofolate <=> Dihydrolipoylprotein + 5,10-Methylenetetrahydrofolate + Ammonia (R04125, EC 2.1.2.10). Catalysed by glycine cleavage system T protein (aminomethyltransferase): gcvT (DM82_3087).
- 5,10-Methylenetetrahydrofolate <=> Dihydrofolate. dUMP + 5,10-Methylenetetrahydrofolate <=> Dihydrofolate + dTMP (R02101, EC 2.1.1.45). Catalysed by thymidylate synthase: thyA (DM82_2097), DM82_5268.
- Dihydrofolate <=> Tetrahydrofolate. Tetrahydrofolate + NAD+ <=> Dihydrofolate + NADH + H+ (R00936, EC 1.5.1.3). Catalysed by dihydrofolate reductase: DM82_2103.
- Dihydrofolate <=> Tetrahydrofolate. Tetrahydrofolate + NADP+ <=> Dihydrofolate + NADPH + H+ (R00939, EC 1.5.1.3). Catalysed by dihydrofolate reductase: DM82_2103.
- 5,10-Methylenetetrahydrofolate => 5-Methyltetrahydrofolate. 5-Methyltetrahydrofolate + NAD+ <=> 5,10-Methylenetetrahydrofolate + NADH + H+ (R07168, EC 1.5.1.54). Catalysed by methylenetetrahydrofolate reductase (NADH): metF (DM82_2990).
- 5,10-Methenyltetrahydrofolate => Folinic acid. Folinic acid <=> 5,10-Methenyltetrahydrofolate + H2O (R02300, EC 2.1.2.10). Catalysed by glycine cleavage system T protein (aminomethyltransferase): gcvT.
- Folinic acid => 5,10-Methenyltetrahydrofolate. ATP + Folinic acid + H+ <=> ADP + Orthophosphate + 5,10-Methenyltetrahydrofolate (R02301, EC 6.3.3.2). Catalysed by 5-formyltetrahydrofolate cyclo-ligase: DM82_3456.
- 5,10-Methenyltetrahydrofolate => Tetrahydrofolate. 5'-Phosphoribosylglycinamide + 5,10-Methenyltetrahydrofolate + H2O <=> 5'-Phosphoribosyl-N-formylglycinamide + Tetrahydrofolate (R04326, EC 2.1.2.2). Catalysed by phosphoribosylglycinamide formyltransferase 1: purN (DM82_299).
- 10-Formyltetrahydrofolate => Tetrahydrofolate. 10-Formyltetrahydrofolate + H2O <=> Formate + Tetrahydrofolate (R00944, EC 3.5.1.10). Catalysed by formyltetrahydrofolate deformylase: purU (DM82_4), purU (DM82_4662).
- 10-Formyltetrahydrofolate => Tetrahydrofolate. L-Methionyl-tRNA + 10-Formyltetrahydrofolate <=> Tetrahydrofolate + N-Formylmethionyl-tRNA (R03940, EC 2.1.2.9). Catalysed by methionyl-tRNA formyltransferase: DM82_1542, fmt (DM82_3303).
- 10-Formyltetrahydrofolate <=> Tetrahydrofolate. 10-Formyltetrahydrofolate + 5'-Phosphoribosylglycinamide <=> Tetrahydrofolate + 5'-Phosphoribosyl-N-formylglycinamide (R04325, EC 2.1.2.2). Catalysed by phosphoribosylglycinamide formyltransferase 1: purN.
- 10-Formyltetrahydrofolate <=> Tetrahydrofolate. 10-Formyltetrahydrofolate + 1-(5'-Phosphoribosyl)-5-amino-4-imidazolecarboxamide <=> Tetrahydrofolate + 1-(5'-Phosphoribosyl)-5-formamido-4-imidazolecarboxamide (R04560, EC 2.1.2.3). Catalysed by phosphoribosylaminoimidazolecarboxamide formyltransferase / IMP cyclohydrolase: purH (DM82_2566).
- Folate => Tetrahydrofolate. Tetrahydrofolate + 2 NAD+ <=> Folate + 2 NADH + 2 H+ (R00937, EC 1.5.1.3). Catalysed by dihydrofolate reductase: DM82_2103.
- Folate => Tetrahydrofolate. Tetrahydrofolate + 2 NADP+ <=> Folate + 2 NADPH + 2 H+ (R00940, EC 1.5.1.3). Catalysed by dihydrofolate reductase: DM82_2103.
- Folate <=> Dihydrofolate. Dihydrofolate + NAD+ <=> Folate + NADH + H+ (R02235, EC 1.5.1.3). Catalysed by dihydrofolate reductase: DM82_2103.
- Folate <=> Dihydrofolate. Dihydrofolate + NADP+ <=> Folate + NADPH + H+ (R02236, EC 1.5.1.3). Catalysed by dihydrofolate reductase: DM82_2103.

Modules complete in this genome:
- Tetrahydrofolate biosynthesis, GTP => THF (M00126)
- Betaine biosynthesis, choline => betaine (M00555)
- Glycine cleavage system (M00621)
